Organism: Sphingorhabdus lacus. Proteins placed by automatic annotation (unreviewed entries).

Member: gamma-glutamyltransferase (EC 2.3.2.2); glutathione gamma-glutamate hydrolase (EC 3.4.19.13). Genes: ggt (EUU25_10055, A0A6I6L585)
  an N-terminal (5-L-glutamyl)-[peptide] + an alpha-amino acid = 5-L-glutamyl amino acid + an N-terminal L-alpha-aminoacyl-[peptide] [RHEA:23904]
  an S-substituted glutathione + H2O = an S-substituted L-cysteinylglycine + L-glutamate [RHEA:59468]
  glutathione + H2O = L-cysteinylglycine + L-glutamate [RHEA:28807]

Pathway: glutathione metabolism (sulfur metabolism) in Sphingorhabdus lacus.
